Histidine metabolism in beta proteobacterium CB
Subsystem of Path2Models BMID000000142292, a genome-scale metabolic model of beta proteobacterium CB. It holds 9 reactions and 11 genes.
The model assigns no subsystems; reactions are grouped by the KEGG pathway of their KEGG reaction, so a group may be only a fragment of its pathway. Arrows are two-way because the pipeline did not curate directions.

reaction | equation | compartment | EC | gene rule | PMID
MNXR55088_i: 1-(5-phospho-D-ribosyl)-ATP:diphosphate phospho-alpha-D-ribosyl-transferase | ATP + 5-phosphoribosyl diphosphate <-> diphosphate(3-) + 1-(5-phospho-D-ribosyl)-ATP | intracellular | 2.4.2.17 | D521_0105 or D521_1067 | -
MNXR4426_i: Phosphoribosyl-ATP pyrophosphohydrolase | H(+) + diphosphate(3-) + 1-(5-phosphoribosyl)-5'-AMP <-> 1-(5-phospho-D-ribosyl)-ATP + H2O | intracellular | 3.6.1.31 | D521_0113 | -
MNXR31722_i: 5-Amino-2-oxopentanoate:2-oxoglutarate aminotransferase | 3-(imidazol-4-yl)-2-oxopropyl phosphate(2-) + L-glutamate <-> L-histidinol phosphate(1-) + 2-oxoglutarate | intracellular | 2.6.1.9 | D521_0107 or D521_1481 | -
MNXR3090_i: D-erythro-1-(Imidazol-4-yl)glycerol 3-phosphate hydro-lyase | 3-(imidazol-4-yl)-2-oxopropyl phosphate(2-) + H2O <-> D-erythro-1-(imidazol-4-yl)glycerol 3-phosphate(2-) | intracellular | 4.2.1.19 | D521_0108 | -
MNXR31741_i: R04558 | H(+) + D-erythro-1-(imidazol-4-yl)glycerol 3-phosphate(2-) + 5-amino-1-(5-phospho-D-ribosyl)imidazole-4-carboxamide(2-) + L-glutamate <-> 5-[(5-phospho-1-deoxy-D-ribulos-1-ylimino)methylamino]-1-(5-phospho-D-ribosyl)imidazole-4-carboxamide + L-glutamine zwitterion | intracellular | 2.4.2.-, 4.1.3.- | D521_0111 or D521_0109 | -
MNXR4439_i: N-(5'-Phospho-D-ribosylformimino)-5-amino-1- (5''-phospho-D-ribosyl)-4-imidazolecarboxamide ketol-isomerase | 1-(5-phospho-D-ribosyl)-5-[(5-phospho-D-ribosylamino)methylideneamino]imidazole-4-carboxamide(4-) <-> 5-[(5-phospho-1-deoxy-D-ribulos-1-ylimino)methylamino]-1-(5-phospho-D-ribosyl)imidazole-4-carboxamide | intracellular | 5.3.1.16 | D521_0110 | -
MNXR4424_i: 1-(5-phospho-D-ribosyl)-AMP 1,6-hydrolase | 1-(5-phospho-D-ribosyl)-5-[(5-phospho-D-ribosylamino)methylideneamino]imidazole-4-carboxamide(4-) <-> 1-(5-phosphoribosyl)-5'-AMP + H2O | intracellular | 3.5.4.19 | D521_0112 | -
MNXR59227_i: L-histidinal:NAD+ oxidoreductase | H2O + L-histidinal + NAD(+) <-> 2 H(+) + NADH(2-) + L-histidine zwitterion | intracellular | 1.1.1.23 | D521_0106 | -
MNXR58251_i: L-Histidinol:NAD+ oxidoreductase | H(+) + NADH(2-) + L-histidinal <-> L-histidinol(1+) + NAD(+) | intracellular | 1.1.1.23 | D521_0106 | -

Genes: D521_0105, D521_1067, D521_0106, D521_0107, D521_1481, D521_0108, D521_0110, D521_0112, D521_0113, D521_0111, D521_0109